Pathway: Selenocompound metabolism - Stutzerimonas stutzeri CCUG 29243
KEGG pathway psc00450
Organism: Stutzerimonas stutzeri CCUG 29243 (Prokaryotes > Bacteria > other Gammaproteobacteria > Stutzerimonas)
Genes are placed on KEGG's reference pathway by orthology. The organism may not use every step.
Class: Metabolism > Metabolism of other amino acids

## Reactions
Hydrogen selenide => Selenophosphoric acid. ATP + Hydrogen selenide + H2O <=> AMP + Selenophosphoric acid + Orthophosphate (R03595, EC 2.7.9.3). Catalysed by selenide, water dikinase: A458_11325.
L-Seryl-tRNA(Sec) + Selenophosphoric acid => L-Selenocysteinyl-tRNA(Sec). L-Seryl-tRNA(Sec) + Selenophosphoric acid <=> L-Selenocysteinyl-tRNA(Sec) + Orthophosphate (R08219, EC 2.9.1.1). Catalysed by L-seryl-tRNA(Ser) seleniumtransferase: A458_20470.
Selenate => Adenylyl selenate. ATP + Selenate <=> Diphosphate + Adenylyl selenate (R04929, EC 2.7.7.4). Catalysed by bifunctional enzyme CysN/CysC: A458_16505; sulfate adenylyltransferase subunit 2: A458_16510.
Selenohomocysteine => L-Selenomethionine. Selenohomocysteine + 5-Methyltetrahydropteroyltri-L-glutamate <=> L-Selenomethionine + Tetrahydropteroyltri-L-glutamate (R09365, EC 2.1.1.13, 2.1.1.14). Catalysed by 5-methyltetrahydrofolate--homocysteine methyltransferase: metH (A458_09675); 5-methyltetrahydropteroyltriglutamate--homocysteine methyltransferase: A458_14920.
L-Selenomethionine => Selenomethionyl-tRNA(Met). ATP + L-Selenomethionine + tRNA(Met) <=> AMP + Diphosphate + Selenomethionyl-tRNA(Met) (R04773, EC 6.1.1.10). Catalysed by methionyl-tRNA synthetase: metG (A458_07020).
Selenite => Hydrogen selenide. Hydrogen selenide + 3 NADP+ + 3 H2O <=> Selenite + 3 NADPH + 5 H+ (R03596, EC 1.8.1.9). Catalysed by thioredoxin reductase (NADPH): A458_03665, A458_09315.
Methylselenic acid => Methaneselenol. 2 NADPH + 2 H+ + Methylselenic acid <=> 2 NADP+ + 2 H2O + Methaneselenol (R09372, EC 1.8.1.9). Catalysed by thioredoxin reductase (NADPH): A458_03665, A458_09315.
